EMBL GEMs Oceanibaculum indicum P24: Amino acids and related molecules
Organism: Oceanibaculum indicum P24
7 reactions and 5 genes.
The model file names no subsystems; reactions are grouped by the subsystem or pathway that their identifiers have in BiGG, VMH, KEGG or MetaCyc, so a group may be only a fragment of its pathway.

- (R)-2,3-Dihydroxy-3-methylpentanoate -> H2O + R 2 Oxo 3 methylpentanoate in the cytosol. Dihydroxy acid dehydratase  2 3 dihydroxy 3 methylpentanoate, encoded by WP_008943787.1.
- H2O + L-Isoleucine + NAD+ <-> H+ + NADH + Ammonium + R 2 Oxo 3 methylpentanoate in the cytosol. Isoleucine dehydrogenase (EC 1.4.1.20, 1.4.1.9), no gene assigned.
- Reduced glutathione + H2O <-> Cys-Gly + L-Glutamate in the extracellular space. Gamma glutamyltransferase (EC 3.4.19, 3.4.19.13), encoded by WP_008943306.1.
- L-Glutamate + 3-(Imidazol-4-yl)-2-oxopropyl phosphate -> 2-Oxoglutarate + H+ + L-Histidinol phosphate in the cytosol. Histidinol phosphate transaminase (EC 2.6.1.9), encoded by WP_008942834.1.
- Carbamoyl phosphate + L Ornithine <-> L-Citrulline + H+ + Phosphate in the cytosol. Ornithine carbamoyltransferase (EC 2.1.3.3), encoded by WP_040708023.1.
- Reduced thioredoxin + L methionine R oxide -> H2O + L-Methionine + Oxidized thioredoxin in the cytosol. L methionine R oxide reductase  trdrd, encoded by WP_008944401.1.
- Hydrogen peroxide + L-Methionine -> H2O + L methionine R oxide in the cytosol. L methionine R oxide  H2O2, encoded by WP_008944401.1.